Organism: Aquipseudomonas campi. Proteins placed by automatic annotation (unreviewed entries).

Sub-pathway: GDP-alpha-D-mannose from alpha-D-mannose 1-phosphate (GTP route)
Step 1 of 1: mannose-1-phosphate guanylyltransferase (EC 2.7.7.13); mannose-6-phosphate isomerase (EC 5.3.1.8). Genes: HNE05_07130 (A0A6M8FGT3)
  alpha-D-mannose 1-phosphate + GTP + H(+) = GDP-alpha-D-mannose + diphosphate [RHEA:15229]
  D-mannose 6-phosphate = D-fructose 6-phosphate [RHEA:12356]

Pathway: GDP-alpha-D-mannose biosynthesis (nucleotide-sugar biosynthesis) in Aquipseudomonas campi.
